# Ubiquinone and other terpenoid-quinone biosynthesis - Kluyvera sp. CRP
KEGG pathway klu00130
Organism: Kluyvera sp. CRP (Prokaryotes > Bacteria > Enterobacteria > Kluyvera)
Projected from a reference pathway through KEGG orthologs, so not all of it need apply to this organism.
Class: Metabolism > Metabolism of cofactors and vitamins

Ubiquinone (UQ), also called coenzyme Q, and plastoquinone (PQ) are electron carriers in oxidative phosphorylation and photosynthesis, respectively. The quinoid nucleus of ubiquinone is derived from the shikimate pathway; 4-hydroxybenzoate is directly formed from chorismate in bacteria, while it can be formed from either chorismate or tyrosine in yeast. The following biosynthesis of terpenoid moiety involves reactions of prenylation, decarboxylation, and three hydroxylations alternating with three methylations. The order of these reactions are somewhat different between bacteria and yeast. Phylloquinone (vitamin K1), menaquinone (vitamin K2), and tocopherol (vitamin E) are fat-soluble vitamins. Phylloquinone is a compound present in all photosynthetic plants serving as a cofactor for photosystem I-mediated electron transport. Menaquinone is an obligatory component of the electron-transfer pathway in bacteria.

[Menaquinone biosynthesis, chorismate (+ polyprenyl-PP) => menaquinol (module M00116, complete in this genome)]
(1) Chorismate <=> Isochorismate (R01717, EC 5.4.4.2). Catalysed by isochorismate synthase: entC (K7B04_11945); menaquinone-specific isochorismate synthase: menF (K7B04_21880).
(2) Isochorismate => 2-Succinyl-5-enolpyruvyl-6-hydroxy-3-cyclohexene-1-carboxylate. Isochorismate + 2-Oxoglutarate <=> 2-Succinyl-5-enolpyruvyl-6-hydroxy-3-cyclohexene-1-carboxylate + CO2 (R08165, EC 2.2.1.9). Catalysed by 2-succinyl-5-enolpyruvyl-6-hydroxy-3-cyclohexene-1-carboxylate synthase: menD (K7B04_21875).
(3) 2-Succinyl-5-enolpyruvyl-6-hydroxy-3-cyclohexene-1-carboxylate => (1R,6R)-6-Hydroxy-2-succinylcyclohexa-2,4-diene-1-carboxylate. 2-Succinyl-5-enolpyruvyl-6-hydroxy-3-cyclohexene-1-carboxylate <=> (1R,6R)-6-Hydroxy-2-succinylcyclohexa-2,4-diene-1-carboxylate + Pyruvate (R08166, EC 4.2.99.20). Catalysed by 2-succinyl-6-hydroxy-2,4-cyclohexadiene-1-carboxylate synthase: menH (K7B04_21870).
(4) (1R,6R)-6-Hydroxy-2-succinylcyclohexa-2,4-diene-1-carboxylate => 2-Succinylbenzoate. 2-Succinylbenzoate + H2O <=> (1R,6R)-6-Hydroxy-2-succinylcyclohexa-2,4-diene-1-carboxylate (R04031, EC 4.2.1.113). Catalysed by o-succinylbenzoate synthase: menC (K7B04_21860).
(5) 2-Succinylbenzoate => 2-Succinylbenzoyl-CoA. ATP + 2-Succinylbenzoate + CoA <=> AMP + Diphosphate + 2-Succinylbenzoyl-CoA (R04030, EC 6.2.1.26). Catalysed by o-succinylbenzoate---CoA ligase: menE (K7B04_21855).
(6) 2-Succinylbenzoyl-CoA <=> 1,4-Dihydroxy-2-naphthoyl-CoA. 2-Succinylbenzoyl-CoA <=> 1,4-Dihydroxy-2-naphthoyl-CoA + H2O (R07263, EC 4.1.3.36). Catalysed by naphthoate synthase: menB (K7B04_21865).
(7) 1,4-Dihydroxy-2-naphthoyl-CoA => 1,4-Dihydroxy-2-naphthoate. 1,4-Dihydroxy-2-naphthoyl-CoA + H2O <=> 1,4-Dihydroxy-2-naphthoate + CoA (R07262, EC 3.1.2.28). Catalysed by 1,4-dihydroxy-2-naphthoyl-CoA hydrolase: menI (K7B04_18245).
(8) 1,4-Dihydroxy-2-naphthoate + all-trans-Polyprenyl diphosphate => Demethylmenaquinol. all-trans-Polyprenyl diphosphate + 1,4-Dihydroxy-2-naphthoate <=> Demethylmenaquinol + Diphosphate + CO2 (R10757, EC 2.5.1.74). Catalysed by 1,4-dihydroxy-2-naphthoate polyprenyltransferase: menA (K7B04_04505).
(9) Demethylmenaquinol => Menaquinol. Demethylmenaquinol + S-Adenosyl-L-methionine <=> Menaquinol + S-Adenosyl-L-homocysteine (R09736, EC 2.1.1.163). Catalysed by demethylmenaquinone methyltransferase / 2-methoxy-6-polyprenyl-1,4-benzoquinol methylase: ubiE (K7B04_03855).

[Ubiquinone biosynthesis, prokaryotes, chorismate (+ polyprenyl-PP) => ubiquinol (module M00117, complete in this genome)]
(1) Chorismate <=> 4-Hydroxybenzoate. 4-Hydroxybenzoate + Pyruvate <=> Chorismate (R01302, EC 4.1.3.40). Catalysed by chorismate lyase: ubiC (K7B04_03375).
(2) 4-Hydroxybenzoate + all-trans-Polyprenyl diphosphate => 4-Hydroxy-3-polyprenylbenzoate. all-trans-Polyprenyl diphosphate + 4-Hydroxybenzoate <=> 4-Hydroxy-3-polyprenylbenzoate + Diphosphate (R05000, EC 2.5.1.39). Catalysed by 4-hydroxybenzoate polyprenyltransferase: ubiA (K7B04_03370).
(3) 4-Hydroxy-3-polyprenylbenzoate => 2-Polyprenylphenol. 2-Polyprenylphenol + CO2 <=> 4-Hydroxy-3-polyprenylbenzoate (R04985, EC 4.1.1.98). Catalysed by 4-hydroxy-3-polyprenylbenzoate decarboxylase: ubiD (K7B04_03815); flavin prenyltransferase: K7B04_22270, K7B04_10075.
(4) 2-Polyprenylphenol => 2-Polyprenyl-6-hydroxyphenol. 2-Polyprenylphenol + NADPH + H+ + Oxygen <=> 2-Polyprenyl-6-hydroxyphenol + NADP+ + H2O (R08768, EC 1.14.13.240). Catalysed by 2-polyprenylphenol 6-hydroxylase: ubiI (K7B04_09210).
(5) 2-Polyprenyl-6-hydroxyphenol => 2-Polyprenyl-6-methoxyphenol. 2-Polyprenyl-6-hydroxyphenol + S-Adenosyl-L-methionine <=> 2-Polyprenyl-6-methoxyphenol + S-Adenosyl-L-homocysteine (R08769, EC 2.1.1.222). Catalysed by 2-polyprenyl-6-hydroxyphenyl methylase / 3-demethylubiquinone-9 3-methyltransferase: ubiG (K7B04_21800).
(6) 2-Polyprenyl-6-methoxyphenol => 2-Methoxy-6-all-trans-polyprenyl-1,4-benzoquinol. 2-Polyprenyl-6-methoxyphenol + Oxygen <=> 2-Methoxy-6-all-trans-polyprenyl-1,4-benzoquinol + H2O (R12658, EC 1.14.13.-). Catalysed by 2-octaprenyl-6-methoxyphenol hydroxylase: ubiH (K7B04_09205).
(7) 2-Methoxy-6-all-trans-polyprenyl-1,4-benzoquinol => 5-Methoxy-2-methyl-3-(all-trans-polyprenyl)benzene-1,4-diol. S-Adenosyl-L-methionine + 2-Methoxy-6-all-trans-polyprenyl-1,4-benzoquinol <=> S-Adenosyl-L-homocysteine + 5-Methoxy-2-methyl-3-(all-trans-polyprenyl)benzene-1,4-diol (R09737, EC 2.1.1.201). Catalysed by demethylmenaquinone methyltransferase / 2-methoxy-6-polyprenyl-1,4-benzoquinol methylase: ubiE.
(8) 5-Methoxy-2-methyl-3-(all-trans-polyprenyl)benzene-1,4-diol => 3-Demethylubiquinol. 5-Methoxy-2-methyl-3-(all-trans-polyprenyl)benzene-1,4-diol + Reduced acceptor + Oxygen <=> 3-Demethylubiquinol + Acceptor + H2O (R12067, EC 1.14.99.60). Catalysed by 3-demethoxyubiquinol 3-hydroxylase: ubiF (K7B04_12200).
(9) 3-Demethylubiquinol => Ubiquinol. S-Adenosyl-L-methionine + 3-Demethylubiquinol <=> S-Adenosyl-L-homocysteine + Ubiquinol (R12657, EC 2.1.1.64). Catalysed by 2-polyprenyl-6-hydroxyphenyl methylase / 3-demethylubiquinone-9 3-methyltransferase: ubiG.

[Further reactions]
  Phylloquinone => Phylloquinol. Phylloquinone + NADH + H+ <=> Phylloquinol + NAD+ (R03816, EC 1.6.5.2). Catalysed by NAD(P)H dehydrogenase (quinone): wrbA (K7B04_14205); NAD(P)H dehydrogenase (quinone): K7B04_02550.
  Links 2-Polyprenyl-3-methyl-6-methoxy-1,4-benzoquinone and 2-Polyprenyl-3-methyl-5-hydroxy-6-methoxy-1,4-benzoquinone. 2-Polyprenyl-3-methyl-6-methoxy-1,4-benzoquinone + Reduced acceptor + Oxygen <=> 2-Polyprenyl-3-methyl-5-hydroxy-6-methoxy-1,4-benzoquinone + Acceptor + H2O (R08775, EC 1.14.13.-). Catalysed by 3-demethoxyubiquinol 3-hydroxylase: ubiF.
  Menaquinone => Menaquinol. Menaquinone + H+ + NADH <=> Menaquinol + NAD+ (R02964, EC 1.6.5.2). Catalysed by NAD(P)H dehydrogenase (quinone): wrbA; NAD(P)H dehydrogenase (quinone): K7B04_02550.
  2-Polyprenyl-6-methoxyphenol + Oxygen <=> 2-Polyprenyl-6-methoxy-1,4-benzoquinone + H2O (R08773, EC 1.14.13.-). Catalysed by 2-octaprenyl-6-methoxyphenol hydroxylase: ubiH.
  2-Polyprenyl-6-methoxy-1,4-benzoquinone + S-Adenosyl-L-methionine <=> 2-Polyprenyl-3-methyl-6-methoxy-1,4-benzoquinone + S-Adenosyl-L-homocysteine (R08774). Catalysed by demethylmenaquinone methyltransferase / 2-methoxy-6-polyprenyl-1,4-benzoquinol methylase: ubiE.

[Compounds on the reference map, across all species]
L-Tyrosine; 4-Hydroxybenzoate; p-Coumaroyl-CoA; Chorismate; Geranyl diphosphate; Geranylgeranyl diphosphate; Ubiquinol; trans-Cinnamate; Homogentisate; 4-Coumarate; Menaquinone; Isochorismate; 3-(4-Hydroxyphenyl)pyruvate; Phylloquinone; alpha-Tocopherol; gamma-Tocopherol; 2-Succinylbenzoate; 4-Hydroxybenzoyl-CoA; 2-Succinylbenzoyl-CoA; Phylloquinol; 1,4-Dihydroxy-2-naphthoate; (R)-3-(4-Hydroxyphenyl)lactate; 4-(beta-D-Glucosyloxy)benzoate; all-trans-Nonaprenyl diphosphate; Phytyl diphosphate; 2-Polyprenylphenol; (1R,6R)-6-Hydroxy-2-succinylcyclohexa-2,4-diene-1-carboxylate; Menaquinol; all-trans-Polyprenyl diphosphate; 4-Hydroxy-3-polyprenylbenzoate; Vitamin K1 epoxide; Spirodilactone; Geranylhydroquinone; 2-Phytyl-1,4-naphthoquinone; delta-Tocopherol; beta-Tocopherol; alpha-Tocotrienol; beta-Tocotrienol; gamma-Tocotrienol; delta-Tocotrienol; 1,4-Dihydroxy-2-naphthoyl-CoA; 2-Methyl-6-phytylquinol; 2,3-Dimethyl-5-phytylquinol; 2-Succinyl-5-enolpyruvyl-6-hydroxy-3-cyclohexene-1-carboxylate; Plastoquinol-9; Futalosine; Dehypoxanthine futalosine; Cyclic dehypoxanthine futalosine; 1,4-Dihydroxy-6-naphthoate; Shikonin; 2-Polyprenyl-6-hydroxyphenol; 2-Polyprenyl-6-methoxyphenol; 3,4-Dihydroxy-5-polyprenylbenzoate; 3-Methoxy-4-hydroxy-5-polyprenylbenzoate; 2-Methyl-6-solanyl-1,4-benzoquinol; Geranyl-hydroxybenzoate; 3''-Hydroxy-geranylhydroquinone; Deoxyshikonin; Dihydroechinofuran; Dihydroshikonofuran; Demethylmenaquinol; 2-Methoxy-6-all-trans-polyprenyl-1,4-benzoquinol; 5-Methoxy-2-methyl-3-(all-trans-polyprenyl)benzene-1,4-diol; 2,3-Epoxymenaquinone; 6-Geranylgeranyl-2-methylbenzene-1,4-diol; 6-Geranylgeranyl-2,3-dimethylbenzene-1,4-diol; 3-[(1-Carboxyvinyl)oxy]benzoate; 6-Amino-6-deoxyfutalosine; Demethylphylloquinol; 3-Demethylubiquinol; 2-Carboxy-1,4-naphthoquinone

[Modules complete in this genome]
  Menaquinone biosynthesis, chorismate (+ polyprenyl-PP) => menaquinol (M00116)
  Ubiquinone biosynthesis, prokaryotes, chorismate (+ polyprenyl-PP) => ubiquinol (M00117)
  Ubiquinone biosynthesis, O2-independent, prokaryotes, chorismate (+ polyprenyl-PP) => ubiquinol (M00989)

[Related pathways]
  Oxidative phosphorylation; Phenylalanine, tyrosine and tryptophan biosynthesis; Terpenoid backbone biosynthesis
